L-proline biosynthesis in Streptococcus pneumoniae D39

Class: Amino-acid biosynthesis. Proteins placed by automatic annotation (unreviewed entries).

Sub-pathway: L-proline from L-glutamate 5-semialdehyde
Step 1 of 1: pyrroline-5-carboxylate reductase (EC 1.5.1.2). Genes: proC (SPD_0824, A0A0H2ZNT1)
  L-proline + NAD(+) = (S)-1-pyrroline-5-carboxylate + NADH + 2 H(+) [RHEA:14105]
  L-proline + NADP(+) = (S)-1-pyrroline-5-carboxylate + NADPH + 2 H(+) [RHEA:14109]
